Organism: Bifidobacterium callitrichidarum. Proteins placed by automatic annotation (unreviewed entries).

Sub-pathway: L-seryl-tRNA(Sec) from L-serine and tRNA(Sec)
Step 1 of 1: serine--tRNA ligase (EC 6.1.1.11). Genes: serS (DF196_02910, A0A2U2NBQ0)
  tRNA(Ser) + L-serine + ATP = L-seryl-tRNA(Ser) + AMP + diphosphate + H(+) [RHEA:12292]
  tRNA(Sec) + L-serine + ATP = L-seryl-tRNA(Sec) + AMP + diphosphate + H(+) [RHEA:42580]

Pathway: selenocysteinyl-tRNA(Sec) biosynthesis (aminoacyl-trna biosynthesis) in Bifidobacterium callitrichidarum.
